# Quorum sensing - Slackia heliotrinireducens
KEGG pathway shi02024
Organism: Slackia heliotrinireducens (Prokaryotes > Bacteria > Actinomycetota > Slackia)
Genes are placed on KEGG's reference pathway by orthology. The organism may not use every step.
Class: Cellular Processes > Cellular community - prokaryotes

Quorum sensing (QS) is a regulatory system that allows bacteria to share information about cell density and adjust gene expression accordingly. All QS bacteria produce and release chemical signal molecules called autoinducers (AIs) that increase in concentration as a function of cell density. The most commonly studied AIs belong to one of the following three categories: acylated homoserine lactones, also referred to as AI-1, used by Gram-negative bacteria; peptide signals, used by Gram-positive bacteria; and AI-2, used by both Gram-negative and Gram-positive bacteria. QS can be divided into at least 4 steps: production of AIs by the bacterial cell; release of AIs, either actively or passively, into the surrounding environment; recognition of AIs by specific receptors; and leading to changes in gene regulation once they exceed a threshold concentration. The processes controlled by QS include virulence, competence, conjugation, antibiotic production, motility, sporulation, and biofilm formation.

## Interactions and regulation (reference wiring, genes placed by orthology)
Key: -> activation, -| inhibition, => induced expression, =| repressed expression, --- binding, -+- dissociation, ..> indirect effect, -/- lost interaction, ... state change.
Oxygen -> Shel_13150 [ciaH]/Shel_23920 [ciaH]

## Genes
Shel_18590: metallo-beta-lactamase superfamily enzyme [K13075; EC 3.1.1.81]
Shel_23800: AMP-forming long-chain acyl-CoA synthetase [K01897; EC 6.2.1.3]
Shel_07090: diaminohydroxyphosphoribosylaminopyrimidine deaminase/5-amino-6-(5-phosphoribosylamino)uracil reductase [K11752; EC 3.5.4.26, 1.1.1.193]
Shel_13150: histidine kinase [K14982; EC 2.7.13.3]
Shel_23920: histidine kinase [K14982; EC 2.7.13.3]
Shel_28520: preprotein translocase subunit YidC [K03217]
Shel_07200: protein-export membrane protein SecF/protein-export membrane protein SecD [K12257]
Shel_08680: preprotein translocase, SecE subunit [K03073]
Shel_10170: protein translocase, SecG subunit [K03075]
Shel_23270: preprotein translocase, SecY subunit [K03076]
Shel_09010: protein translocase subunit secA [K03070; EC 7.4.2.8]
Shel_10090: signal recognition particle-docking protein FtsY [K03110]
Shel_10100: signal recognition particle subunit FFH/SRP54 (srp54) [K03106; EC 3.6.5.4]
Shel_03750: ABC-type multidrug transport system, ATPase component [K20490]
